Organism: Quercus lobata
Source: MapMan bin assignment (PLAZA 5.0)

Genes assigned to this bin (2):
- LOC115982358 (very-long-chain 3-oxoacyl-CoA reductase 1-like)
- QL03p055902

MapMan bin: Lipid metabolism > fatty acid biosynthesis > endoplasmic reticulum-localized fatty acid elongase (FAE) system > fatty acid elongation complex > 3-ketoacyl-CoA reductase (KCR)
Identifier: 5.1.6.1.1
Parent bin: Lipid metabolism > fatty acid biosynthesis > endoplasmic reticulum-localized fatty acid elongase (FAE) system > fatty acid elongation complex
